Cobalamine/B12 biosynthesis in Gloeomargarita lithophora Alchichica-D10

Genome GCF_001870225.1 (Cyanobacteriota); 19 of 24 orthologous groups present.

- CysG, Uroporphyrinogen-III C-methyltransferase (COG0007; EC 2.1.1.107): GlitD10_RS00715 (WP_071453184.1, 497 aa), GlitD10_RS02015 (WP_071453406.1, 238 aa)
- CobF, Precorrin-2 methylase (COG2243; EC 2.1.1.130): GlitD10_RS11315 (WP_071455010.1, 234 aa)
- CobJ, Precorrin-3B methylase (COG1010; EC 2.1.1.131): GlitD10_RS14985 (WP_084111874.1, 616 aa)
- CobM, Precorrin-4 methylase (COG2875; EC 2.1.1.133;EC 2.1.1.271): GlitD10_RS07220 (WP_071454299.1, 246 aa)
- CobK, Precorrin-6x reductase (COG2099; EC 1.3.1.54): GlitD10_RS14140 (WP_071455497.1, 249 aa)
- CobL, Precorrin-6B methylase 1 (COG2241; EC 2.1.1.132): GlitD10_RS14715 (WP_071455594.1, 415 aa)
- CobL, Precorrin-6B methylase 2 (COG2242; EC 2.1.1.132): GlitD10_RS00345 (WP_071453121.1, 196 aa), GlitD10_RS14715 (WP_071455594.1, 415 aa)
- CobH, Precorrin-8X methylmutase CbiC/CobH (COG2082; EC 5.4.99.61): GlitD10_RS10095 (WP_071454803.1, 212 aa)
- CobB, Cobyrinic acid a,c-diamide synthase (COG1797; EC 6.3.5.9;EC6.3.5.11): GlitD10_RS10490 (WP_071454872.1, 433 aa)
- CobN, Cobalamin biosynthesis protein CobN, Mg-chelatase (COG1429; EC 6.6.1.2): GlitD10_RS00460 (WP_084111884.1, 491 aa), GlitD10_RS09310 (WP_071454670.1, 1323 aa), GlitD10_RS14730 (WP_071455596.1, 729 aa)
- BtuR, ATP:corrinoid adenosyltransferase (COG2109; EC 2.5.1.17): GlitD10_RS06625 (WP_071454199.1, 176 aa), GlitD10_RS11265 (WP_071455001.1, 377 aa), GlitD10_RS13760 (WP_071455431.1, 199 aa)
- CobQ, Cobyric acid synthase (COG1492; EC 6.3.5.10): GlitD10_RS05085 (WP_071453931.1, 486 aa)
- CbiB, Cobalamin biosynthesis protein CobD/CbiB (COG1270; EC 6.3.1.10): GlitD10_RS00830 (WP_071453203.1, 333 aa)
- CobU, Adenosyl cobinamide kinase/adenosyl cobinamide phosphate guanylyltransferase (COG2087; EC 2.7.7.62;EC 2.7.1.156): GlitD10_RS13815 (WP_071455442.1, 193 aa)
- CobS, Cobalamin synthase CobS (adenosylcobinamide-GDP ribazoletransferase) (COG0368; EC 2.7.8.26): GlitD10_RS09520 (WP_216634548.1, 249 aa)
- SirB, Sirohydrochlorin ferrochelatase (COG2138; EC 4.99.1.3): GlitD10_RS12585 (WP_071455233.1, 321 aa)
- CbiG, Cobalt-precorrin 5A hydrolase (COG2073; EC 3.7.1.12): GlitD10_RS14985 (WP_084111874.1, 616 aa)
- CbiD, Cobalt-precorrin-5B methyltransferase (COG1903; EC 2.1.1.195): GlitD10_RS02000 (WP_071453404.1, 367 aa)
- CobT, NaMN:DMB phosphoribosyltransferase (COG2038; EC 2.4.2.21): GlitD10_RS12965 (WP_071455294.1, 377 aa)
Not found in this genome: CobT2 (COG4547), PduO (COG2096), CobY (COG2266), CbiK (COG4822), CbiZ (COG1865)
